Lipid metabolism > lipid droplet-associated activities > peroxygenase (CALEOSIN/CLO/PXG)
Sequoiadendron giganteum, MapMan bin assignment (PLAZA 5.0)

Identifier: 5.9.3
Parent bin: Lipid metabolism > lipid droplet-associated activities

Genes assigned to this bin (11):
SEGI_25474 SEGI_41184 SEGI_34603 SEGI_03805 SEGI_12914 SEGI_31939 SEGI_04645 SEGI_38709 SEGI_40831 SEGI_28447 SEGI_37201
